MapMan bin: Cell cycle organisation > mitosis and meiosis > sister chromatid separation > cohesin establishment > cohesin cofactor (PDS5)
Species: Quercus lobata
Database: MapMan bin assignment (PLAZA 5.0)
Identifier: 13.3.4.3.2
Parent bin: Cell cycle organisation > mitosis and meiosis > sister chromatid separation > cohesin establishment

Genes assigned to this bin (15):
LOC115952167, LOC115959000, LOC115974871, LOC115989526, LOC115991812, QL03p012098, QL04p035257, QL04p037144, QL04p064377, QL04p096233, QL06p006644, QL07p011770, QL10p058180, QL12p018079, QL12p020786
